Pathway: Carbon fixation pathways in prokaryotes - Comamonas terrigena
KEGG pathway ctez00720
Organism: Comamonas terrigena (Prokaryotes > Bacteria > Betaproteobacteria > Comamonas)
The steps and any description are KEGG's general ones. This genome's genes are matched to them by orthology.
Only part of this genome's gene assignments is listed here.
Class: Metabolism > Energy metabolism

[Phosphate acetyltransferase-acetate kinase pathway, acetyl-CoA => acetate (module M00579, complete in this genome)]
1. Acetyl-CoA <=> Acetyl phosphate. Acetyl-CoA + Orthophosphate <=> CoA + Acetyl phosphate (R00230, EC 2.3.1.8). Catalysed by phosphate acetyltransferase: CT3_37440.
2. Acetyl phosphate <=> Acetate. ATP + Acetate <=> ADP + Acetyl phosphate (R00315, EC 2.7.2.1). Catalysed by acetate kinase: ackA (CT3_37430).

[Reductive citrate cycle (Arnon-Buchanan cycle) (module M00173, partly present)]
1. Acetyl-CoA => Pyruvate. Reaction R01196 or R10866.
2. Pyruvate => Phosphoenolpyruvate. ATP + Pyruvate + H2O <=> AMP + Phosphoenolpyruvate + Orthophosphate (R00199, EC 2.7.9.2). Catalysed by pyruvate, water dikinase: ppsA (CT3_11990).
3. Phosphoenolpyruvate => Oxaloacetate. Orthophosphate + Oxaloacetate <=> H2O + Phosphoenolpyruvate + CO2 (R00345, EC 4.1.1.31). Catalysed by phosphoenolpyruvate carboxylase: ppc (CT3_08050).
4. Oxaloacetate => (S)-Malate. (S)-Malate + NAD+ <=> Oxaloacetate + NADH + H+ (R00342, EC 1.1.1.37). Catalysed by malate dehydrogenase: mdH (CT3_11530).
5. (S)-Malate <=> Fumarate. (S)-Malate <=> Fumarate + H2O (R01082, EC 4.2.1.2). Catalysed by fumarate hydratase, class I: CT3_14380; fumarate hydratase, class II: fumC (CT3_14390).
6. Fumarate <=> Succinate. Quinone + Succinate <=> Hydroquinone + Fumarate (R02164, EC 1.3.5.1). Catalysed by succinate dehydrogenase flavoprotein subunit: sdhA (CT3_11490); succinate dehydrogenase iron-sulfur subunit: sdhB (CT3_11480); succinate dehydrogenase cytochrome b subunit: sdhC (CT3_11510); succinate dehydrogenase membrane anchor subunit: sdhD (CT3_11500).
7. Succinate => Succinyl-CoA. ATP + Succinate + CoA <=> ADP + Orthophosphate + Succinyl-CoA (R00405, EC 6.2.1.5). Catalysed by succinyl-CoA synthetase alpha subunit: sucD (CT3_40470); succinyl-CoA synthetase beta subunit: sucC (CT3_40460).
8. Succinyl-CoA => 2-Oxoglutarate. Reaction R01197.
9. 2-Oxoglutarate => Isocitrate. Isocitrate + NADP+ <=> 2-Oxoglutarate + CO2 + NADPH + H+ (R00267, EC 1.1.1.42). Catalysed by isocitrate dehydrogenase: icd (CT3_20720), icdA (CT3_20830).
10. Isocitrate => cis-Aconitate. Isocitrate <=> cis-Aconitate + H2O (R01900, EC 4.2.1.3). Catalysed by aconitate hydratase 2 / 2-methylisocitrate dehydratase: acnB (CT3_11570); aconitate hydratase A / 2-methylisocitrate dehydratase: acnA (CT3_11580).
11. cis-Aconitate => Citrate. Citrate <=> cis-Aconitate + H2O (R01325, EC 4.2.1.3). Catalysed by aconitate hydratase 2 / 2-methylisocitrate dehydratase: acnB; aconitate hydratase A / 2-methylisocitrate dehydratase: acnA.
12. Citrate => (3S)-Citryl-CoA. Reaction R01322.
13. (3S)-Citryl-CoA => Oxaloacetate + Acetyl-CoA. Reaction R00354.

[Further reactions]
Acetyl-CoA => Malonyl-CoA. ATP + Acetyl-CoA + HCO3- <=> ADP + Orthophosphate + Malonyl-CoA (R00742, EC 6.4.1.2). Catalysed by acetyl-CoA carboxylase, biotin carboxylase subunit: accC (CT3_35010); acetyl-CoA carboxylase carboxyl transferase subunit alpha: accA (CT3_13030); acetyl-CoA carboxylase carboxyl transferase subunit beta: accD (CT3_33860); acetyl-CoA carboxylase biotin carboxyl carrier protein: accB (CT3_35020).
(R)-Methylmalonyl-CoA <=> Succinyl-CoA (R00833, EC 5.4.99.2). Catalysed by methylmalonyl-CoA mutase: CT3_20310.
3-Methylfumaryl-CoA => (3S)-Citramalyl-CoA. 3-Methylfumaryl-CoA + H2O <=> (3S)-Citramalyl-CoA (R09282, EC 4.2.1.153). Catalysed by 3-methylfumaryl-CoA hydratase: CT3_00830.
Acetoacetyl-CoA => Acetyl-CoA. 2 Acetyl-CoA <=> CoA + Acetoacetyl-CoA (R00238, EC 2.3.1.9). Catalysed by acetyl-CoA C-acetyltransferase: CT3_00160, CT3_04630, phbA (CT3_19760), CT3_23410, CT3_36080.
10-Formyltetrahydrofolate => 5,10-Methenyltetrahydrofolate. 5,10-Methenyltetrahydrofolate + H2O <=> 10-Formyltetrahydrofolate + H+ (R01655, EC 3.5.4.9). Catalysed by methylenetetrahydrofolate dehydrogenase (NADP+) / methenyltetrahydrofolate cyclohydrolase: folD (CT3_21850).
5,10-Methenyltetrahydrofolate => 5,10-Methylenetetrahydrofolate. 5,10-Methylenetetrahydrofolate + NADP+ <=> 5,10-Methenyltetrahydrofolate + NADPH (R01220, EC 1.5.1.5). Catalysed by methylenetetrahydrofolate dehydrogenase (NADP+) / methenyltetrahydrofolate cyclohydrolase: folD.
5,10-Methylenetetrahydrofolate => 5-Methyltetrahydrofolate. 5-Methyltetrahydrofolate + NAD+ <=> 5,10-Methylenetetrahydrofolate + NADH + H+ (R07168, EC 1.5.1.54). Catalysed by methylenetetrahydrofolate reductase (NADH): metF (CT3_05140).
Acetate => Acetyl-CoA. ATP + Acetate + CoA <=> AMP + Diphosphate + Acetyl-CoA (R00235, EC 6.2.1.1). Catalysed by acetyl-CoA synthetase: acsA (CT3_14470).

[Modules complete in this genome]
Phosphate acetyltransferase-acetate kinase pathway, acetyl-CoA => acetate (M00579)
